Organism: Actinorugispora endophytica. Proteins placed by automatic annotation (unreviewed entries).

Sub-pathway: XMP from IMP
Step 1 of 1: IMP dehydrogenase (EC 1.1.1.205). Genes: guaB (EV190_11121, A0A4V3D8F6)
  IMP + NAD(+) + H2O = XMP + NADH + H(+) [RHEA:11708]

Pathway: XMP biosynthesis via de novo pathway (purine metabolism) in Actinorugispora endophytica.
